Organism: Telmatospirillum siberiense. Proteins placed by automatic annotation (unreviewed entries).

Sub-pathway: UDP-N-acetyl-alpha-D-glucosamine from N-acetyl-alpha-D-glucosamine 1-phosphate
Step 1 of 1: UDP-N-acetylglucosamine diphosphorylase (EC 2.7.7.23); glucosamine-1-phosphate N-acetyltransferase (EC 2.3.1.157). Genes: glmU (CWS72_07555, A0A2N3PXC9)
  N-acetyl-alpha-D-glucosamine 1-phosphate + UTP + H(+) = UDP-N-acetyl-alpha-D-glucosamine + diphosphate [RHEA:13509]
  alpha-D-glucosamine 1-phosphate + acetyl-CoA = N-acetyl-alpha-D-glucosamine 1-phosphate + CoA + H(+) [RHEA:13725]

Pathway: UDP-N-acetyl-alpha-D-glucosamine biosynthesis (nucleotide-sugar biosynthesis) in Telmatospirillum siberiense.
